AMP biosynthesis via de novo pathway in Campylobacter showae RM3277

Class: Purine metabolism. Proteins placed by automatic annotation (unreviewed entries).

Sub-pathway: AMP from IMP
Step 1 of 2: adenylosuccinate synthase (EC 6.3.4.4). Genes: purA (CAMSH0001_0801, C6RHH4)
  IMP + L-aspartate + GTP = N(6)-(1,2-dicarboxyethyl)-AMP + GDP + phosphate + 2 H(+) [RHEA:15753]
Step 2 of 2: adenylosuccinate lyase (EC 4.3.2.2). Genes: purB (CAMSH0001_0135, C6RJ38)
  (2S)-2-[5-amino-1-(5-phospho-beta-D-ribosyl)imidazole-4-carboxamido]succinate = 5-amino-1-(5-phospho-beta-D-ribosyl)imidazole-4-carboxamide + fumarate [RHEA:23920]
  N(6)-(1,2-dicarboxyethyl)-AMP = fumarate + AMP [RHEA:16853]
